Pathway: Arginine and proline metabolism - Brumicola nitratireducens
KEGG pathway gni00330
Organism: Brumicola nitratireducens (Prokaryotes > Bacteria > other Gammaproteobacteria > Brumicola)
Projected from a reference pathway through KEGG orthologs, so not all of it need apply to this organism.
Class: Metabolism > Amino acid metabolism

[Proline biosynthesis, glutamate => proline (module M00015, complete in this genome)]
Step 1: L-Glutamate => L-Glutamyl 5-phosphate. ATP + L-Glutamate <=> ADP + L-Glutamyl 5-phosphate (R00239, EC 2.7.2.11). Catalysed by glutamate 5-kinase: proB (GNIT_0750), proB (GNIT_3587).
Step 2: L-Glutamyl 5-phosphate => L-Glutamate 5-semialdehyde. L-Glutamate 5-semialdehyde + Orthophosphate + NADP+ <=> L-Glutamyl 5-phosphate + NADPH + H+ (R03313, EC 1.2.1.41). Catalysed by glutamate-5-semialdehyde dehydrogenase: proA (GNIT_0751), proA (GNIT_3586).
Step 3: L-Glutamate 5-semialdehyde <=> (S)-1-Pyrroline-5-carboxylate. L-Glutamate 5-semialdehyde <=> (S)-1-Pyrroline-5-carboxylate + H2O (R03314). Non-enzymatic.
Step 4: (S)-1-Pyrroline-5-carboxylate <=> L-Proline. L-Proline + NADP+ <=> (S)-1-Pyrroline-5-carboxylate + NADPH + H+ (R01251, EC 1.5.1.2). Catalysed by pyrroline-5-carboxylate reductase: GNIT_2746.

[Proline degradation, proline => glutamate (module M00970, complete in this genome)]
Step 1: L-Proline => (S)-1-Pyrroline-5-carboxylate. L-Proline + Quinone <=> (S)-1-Pyrroline-5-carboxylate + Hydroquinone (R01253, EC 1.5.5.2). Catalysed by RHH-type transcriptional regulator, proline utilization regulon repressor / proline dehydrogenase / delta 1-pyrroline-5-carboxylate dehydrogenase: putA (GNIT_2912).
Step 2: (S)-1-Pyrroline-5-carboxylate <=> L-Glutamate 5-semialdehyde. L-Glutamate 5-semialdehyde <=> (S)-1-Pyrroline-5-carboxylate + H2O (R03314). Non-enzymatic.
Step 3: L-Glutamate 5-semialdehyde => L-Glutamate. L-Glutamate 5-semialdehyde + NADP+ + H2O <=> L-Glutamate + NADPH + H+ (R13148, EC 1.2.1.88). Catalysed by RHH-type transcriptional regulator, proline utilization regulon repressor / proline dehydrogenase / delta 1-pyrroline-5-carboxylate dehydrogenase: putA.

[Arginine succinyltransferase pathway, arginine => glutamate (module M00879, partly present)]
Step 1: L-Arginine => N2-Succinyl-L-arginine. Succinyl-CoA + L-Arginine <=> CoA + N2-Succinyl-L-arginine (R00832, EC 2.3.1.109). Catalysed by arginine N-succinyltransferase: astA (GNIT_0454).
Step 2: N2-Succinyl-L-arginine => N2-Succinyl-L-ornithine. N2-Succinyl-L-arginine + 2 H2O <=> N2-Succinyl-L-ornithine + CO2 + 2 Ammonia (R04189, EC 3.5.3.23). Catalysed by succinylarginine dihydrolase: astB (GNIT_1719).
Step 3: N2-Succinyl-L-ornithine => N-Succinyl-L-glutamate 5-semialdehyde. Reaction R04217. No gene is listed for this step.
Step 4: N-Succinyl-L-glutamate 5-semialdehyde => N-Succinyl-L-glutamate. N-Succinyl-L-glutamate 5-semialdehyde + NAD+ + H2O <=> N-Succinyl-L-glutamate + NADH + H+ (R05049, EC 1.2.1.71). Catalysed by succinylglutamic semialdehyde dehydrogenase: astD (GNIT_0453).
Step 5: N-Succinyl-L-glutamate => L-Glutamate. N-Succinyl-L-glutamate + H2O <=> L-Glutamate + Succinate (R00411, EC 3.5.1.96). Catalysed by succinylglutamate desuccinylase: astE (GNIT_1631).

[GABA biosynthesis, eukaryotes, putrescine => GABA (module M00135, partly present)]
Step 1: Putrescine => N-Acetylputrescine. Reaction R01156. No gene is listed for this step.
Step 2: N-Acetylputrescine => N4-Acetylaminobutanal. N-Acetylputrescine + H2O + Oxygen <=> N4-Acetylaminobutanal + Ammonia + Hydrogen peroxide (R04025, EC 1.4.3.4). Catalysed by monoamine oxidase: GNIT_0252.
Step 3: N4-Acetylaminobutanal => 4-Acetamidobutanoate. N4-Acetylaminobutanal + NAD+ + H2O <=> 4-Acetamidobutanoate + NADH + H+ (R05050, EC 1.2.1.3). Catalysed by aldehyde dehydrogenase (NAD+): GNIT_0627.
Step 4: 4-Acetamidobutanoate => 4-Aminobutanoate. Reaction R01987. No gene is listed for this step.

[Further reactions]
  L-Arginine => Agmatine. L-Arginine <=> Agmatine + CO2 (R00566, EC 4.1.1.19). Catalysed by arginine decarboxylase: speA (GNIT_3343).
  (S)-1-Pyrroline-5-carboxylate <=> L-Proline. L-Proline + NAD+ <=> (S)-1-Pyrroline-5-carboxylate + NADH + H+ (R01248, EC 1.5.1.2). Catalysed by pyrroline-5-carboxylate reductase: GNIT_2746.
  4-Guanidinobutanamide => 4-Guanidinobutanoate. 4-Guanidinobutanamide + H2O <=> 4-Guanidinobutanoate + Ammonia (R03180, EC 3.5.1.4). Catalysed by amidase: GNIT_3630.
  N-Carbamoylputrescine => Putrescine. N-Carbamoylputrescine + H2O <=> Putrescine + CO2 + Ammonia (R01152, EC 3.5.1.53). Catalysed by N-carbamoylputrescine amidase: aguB (GNIT_3076).
  4-Aminobutyraldehyde => 4-Aminobutanoate. 4-Aminobutyraldehyde + NADP+ + H2O <=> 4-Aminobutanoate + NADPH + H+ (R01986, EC 1.2.1.3). Catalysed by aldehyde dehydrogenase (NAD+): GNIT_0627.
  4-Aminobutyraldehyde => 4-Aminobutanoate. 4-Aminobutyraldehyde + NAD+ + H2O <=> 4-Aminobutanoate + NADH + H+ (R02549, EC 1.2.1.3). Catalysed by aldehyde dehydrogenase (NAD+): GNIT_0627.
  Agmatine => N1-[(S)-3-amino-3-carboxypropyl]agmatine. N1-[(S)-3-amino-3-carboxypropyl]agmatine + NADP+ + H2O <=> Agmatine + L-Aspartate 4-semialdehyde + NADPH + H+ (R13291, EC 1.5.1.55). Catalysed by carboxyaminopropylagmatine dehydrogenase: GNIT_2771.
  N1-[(S)-3-amino-3-carboxypropyl]agmatine => N1-(3-Aminopropyl)agmatine. N1-[(S)-3-amino-3-carboxypropyl]agmatine <=> N1-(3-Aminopropyl)agmatine + CO2 (R13284, EC 4.1.1.127). Catalysed by carboxyaminopropylagmatine decarboxylase: nspC (GNIT_2772).
  Creatinine <=> Creatine. Creatinine + H2O <=> Creatine (R01884, EC 3.5.2.10). Catalysed by creatinine amidohydrolase: GNIT_0218.
  N-Methylhydantoin <=> N-Carbamoylsarcosine. ATP + N-Methylhydantoin + 2 H2O <=> ADP + Orthophosphate + N-Carbamoylsarcosine (R03187, EC 3.5.2.14). Catalysed by N-methylhydantoinase A: hyuA (GNIT_3183); N-methylhydantoinase B: hyuB (GNIT_3184).
  L-Glutamate 5-semialdehyde => L-Glutamate. L-Glutamate 5-semialdehyde + NAD+ + H2O <=> L-Glutamate + NADH + H+ (R00245, EC 1.2.1.88). Catalysed by RHH-type transcriptional regulator, proline utilization regulon repressor / proline dehydrogenase / delta 1-pyrroline-5-carboxylate dehydrogenase: putA.
  (S)-1-Pyrroline-5-carboxylate => L-Glutamate. (S)-1-Pyrroline-5-carboxylate + NAD+ + 2 H2O <=> L-Glutamate + NADH + H+ (R00707, EC 1.2.1.88). Catalysed by RHH-type transcriptional regulator, proline utilization regulon repressor / proline dehydrogenase / delta 1-pyrroline-5-carboxylate dehydrogenase: putA.
  L-1-Pyrroline-3-hydroxy-5-carboxylate => Hydroxyproline. Hydroxyproline + NAD+ <=> L-1-Pyrroline-3-hydroxy-5-carboxylate + NADH + H+ (R03291, EC 1.5.1.2). Catalysed by pyrroline-5-carboxylate reductase: GNIT_2746.
  L-1-Pyrroline-3-hydroxy-5-carboxylate => Hydroxyproline. Hydroxyproline + NADP+ <=> L-1-Pyrroline-3-hydroxy-5-carboxylate + NADPH + H+ (R03293, EC 1.5.1.2). Catalysed by pyrroline-5-carboxylate reductase: GNIT_2746.
  L-4-Hydroxyglutamate semialdehyde => L-erythro-4-Hydroxyglutamate. L-erythro-4-Hydroxyglutamate + NADH + H+ <=> L-4-Hydroxyglutamate semialdehyde + NAD+ + H2O (R05051, EC 1.2.1.88). Catalysed by RHH-type transcriptional regulator, proline utilization regulon repressor / proline dehydrogenase / delta 1-pyrroline-5-carboxylate dehydrogenase: putA.
  L-erythro-4-Hydroxyglutamate => (4R)-4-Hydroxy-2-oxoglutarate. L-erythro-4-Hydroxyglutamate + 2-Oxoglutarate <=> (4R)-4-Hydroxy-2-oxoglutarate + L-Glutamate (R05052, EC 2.6.1.1). Catalysed by aspartate aminotransferase: aspC (GNIT_1916).
  L-erythro-4-Hydroxyglutamate => (4R)-4-Hydroxy-2-oxoglutarate. D-Aspartate + (4R)-4-Hydroxy-2-oxoglutarate <=> Oxaloacetate + L-erythro-4-Hydroxyglutamate (R05053, EC 2.6.1.21). Catalysed by D-alanine transaminase: dat (GNIT_1944).
  L-1-Pyrroline-3-hydroxy-5-carboxylate => L-erythro-4-Hydroxyglutamate. L-1-Pyrroline-3-hydroxy-5-carboxylate + NAD+ + 2 H2O <=> L-erythro-4-Hydroxyglutamate + NADH + H+ (R04444, EC 1.2.1.88). Catalysed by RHH-type transcriptional regulator, proline utilization regulon repressor / proline dehydrogenase / delta 1-pyrroline-5-carboxylate dehydrogenase: putA.
  L-1-Pyrroline-3-hydroxy-5-carboxylate => L-erythro-4-Hydroxyglutamate. L-1-Pyrroline-3-hydroxy-5-carboxylate + NADP+ + 2 H2O <=> L-erythro-4-Hydroxyglutamate + NADPH + H+ (R04445, EC 1.2.1.88). Catalysed by RHH-type transcriptional regulator, proline utilization regulon repressor / proline dehydrogenase / delta 1-pyrroline-5-carboxylate dehydrogenase: putA.
  Peptide => L-Proline. Peptide + H2O <=> L-Proline + Peptide (R00135, EC 3.4.11.5). Catalysed by proline iminopeptidase: pip (GNIT_0098), pip (GNIT_0540).

[Modules complete in this genome]
  Proline biosynthesis, glutamate => proline (M00015)
  Proline degradation, proline => glutamate (M00970)
